Organism: Eragrostis curvula
Source: MapMan bin assignment (PLAZA 5.0)

Genes assigned to this bin (2):
- EJB05_31016
- EJB05_31026

MapMan bin: External stimuli response > pathogen > defense mechanisms > systemic acquired resistance (SAR) > regulatory protein (NPR1)
Identifier: 26.9.3.1.1
Parent bin: External stimuli response > pathogen > defense mechanisms > systemic acquired resistance (SAR)
